A KEGG organism pathway
Organism: Paraoerskovia sediminicola (Prokaryotes > Bacteria > Actinomycetota > Paraoerskovia)
Genes are placed on KEGG's reference pathway by orthology. The organism may not use every step.

## Reaction sequence 1
1) UDP => dUDP. dUDP + Thioredoxin disulfide + H2O <=> Thioredoxin + UDP (R02018, EC 1.17.4.1). Catalysed by ribonucleoside-diphosphate reductase alpha chain: nrdE2 (GCM125_22750); ribonucleoside-diphosphate reductase beta chain: GCM125_22760.
2) dUDP <=> dUTP. ATP + dUDP <=> ADP + dUTP (R02331, EC 2.7.4.6). Catalysed by nucleoside-diphosphate kinase: ndk (GCM125_32590).
3) dUTP => dUMP. dUTP + H2O <=> dUMP + Diphosphate (R02100, EC 3.6.1.23). Catalysed by dUTP diphosphatase: GCM125_26720.
4) dUMP => dTMP. dUMP + 5,10-Methylenetetrahydrofolate <=> Dihydrofolate + dTMP (R02101, EC 2.1.1.45). Catalysed by thymidylate synthase: thyA (GCM125_19870).
5) dTMP => dTDP. ATP + dTMP <=> ADP + dTDP (R02094, EC 2.7.4.9). Catalysed by dTMP kinase: GCM125_07420.
6) dTDP <=> dTTP. ATP + dTDP <=> ADP + dTTP (R02093, EC 2.7.4.6). Catalysed by nucleoside-diphosphate kinase: ndk.

## Reaction sequence 2
1) UMP <=> UDP. ATP + UMP <=> ADP + UDP (R00158, EC 2.7.4.22). Catalysed by uridylate kinase: pyrH (GCM125_32330).
2) UDP <=> UTP. ATP + UDP <=> ADP + UTP (R00156, EC 2.7.4.6). Catalysed by nucleoside-diphosphate kinase: ndk.
3) UTP => CTP. ATP + UTP + Ammonia <=> ADP + Orthophosphate + CTP (R00571, EC 6.3.4.2). Catalysed by CTP synthase: pyrG (GCM125_30640). Alternatively: ATP + UTP + L-Glutamine + H2O <=> ADP + Orthophosphate + CTP + L-Glutamate (R00573, EC 6.3.4.2). Catalysed by CTP synthase: pyrG.
4) CTP <=> CDP. ATP + CDP <=> ADP + CTP (R00570, EC 2.7.4.6). Catalysed by nucleoside-diphosphate kinase: ndk.

## Reaction sequence 3
1) ADP => dADP. dADP + Thioredoxin disulfide + H2O <=> Thioredoxin + ADP (R02017, EC 1.17.4.1). Catalysed by ribonucleoside-diphosphate reductase alpha chain: nrdE2; ribonucleoside-diphosphate reductase beta chain: GCM125_22760.
2) dADP => dATP. ATP + dADP <=> ADP + dATP (R01137, EC 2.7.4.6). Catalysed by nucleoside-diphosphate kinase: ndk.
3) New starting compound: GDP => dGDP. dGDP + Thioredoxin disulfide + H2O <=> GDP + Thioredoxin (R02019, EC 1.17.4.1). Catalysed by ribonucleoside-diphosphate reductase alpha chain: nrdE2; ribonucleoside-diphosphate reductase beta chain: GCM125_22760.
4) dGDP => dGTP. ATP + dGDP <=> ADP + dGTP (R01857, EC 2.7.4.6). Catalysed by nucleoside-diphosphate kinase: ndk.
5) New starting compound: CDP => dCDP. dCDP + Thioredoxin disulfide + H2O <=> Thioredoxin + CDP (R02024, EC 1.17.4.1). Catalysed by ribonucleoside-diphosphate reductase alpha chain: nrdE2; ribonucleoside-diphosphate reductase beta chain: GCM125_22760.
6) dCDP <=> dCTP. ATP + dCDP <=> ADP + dCTP (R02326, EC 2.7.4.6). Catalysed by nucleoside-diphosphate kinase: ndk.
7) New starting compound: UDP => dUDP. Reaction R02018 (nrdE2, GCM125_22760), as in step 1 of reaction sequence 1.
8) dUDP <=> dUTP. Reaction R02331 (ndk), as in step 2 of reaction sequence 1.

## Reaction sequence 4
1) L-Glutamine => Carbamoyl phosphate. 2 ATP + L-Glutamine + HCO3- + H2O <=> 2 ADP + Orthophosphate + L-Glutamate + Carbamoyl phosphate (R00575, EC 6.3.5.5). Catalysed by carbamoyl-phosphate synthase large subunit: GCM125_29680; carbamoyl-phosphate synthase small subunit: carA (GCM125_29690).
2) Carbamoyl phosphate => N-Carbamoyl-L-aspartate. Carbamoyl phosphate + L-Aspartate <=> Orthophosphate + N-Carbamoyl-L-aspartate (R01397, EC 2.1.3.2). Catalysed by aspartate carbamoyltransferase catalytic subunit: GCM125_29730.
3) N-Carbamoyl-L-aspartate <=> (S)-Dihydroorotate. (S)-Dihydroorotate + H2O <=> N-Carbamoyl-L-aspartate (R01993, EC 3.5.2.3). Catalysed by dihydroorotase: GCM125_29710.
4) (S)-Dihydroorotate <=> Orotate. (S)-Dihydroorotate + Quinone <=> Orotate + Hydroquinone (R01868, EC 1.3.5.2). Catalysed by dihydroorotate dehydrogenase: pyrD (GCM125_26010).
5) Orotate + 5-Phospho-alpha-D-ribose 1-diphosphate <=> Orotidine 5'-phosphate. Orotidine 5'-phosphate + Diphosphate <=> Orotate + 5-Phospho-alpha-D-ribose 1-diphosphate (R01870, EC 2.4.2.10). Catalysed by orotate phosphoribosyltransferase: pyrE (GCM125_08940).
6) Orotidine 5'-phosphate => UMP. Orotidine 5'-phosphate <=> UMP + CO2 (R00965, EC 4.1.1.23). Catalysed by orotidine-5'-phosphate decarboxylase: pyrF (GCM125_29660).

## Further reactions
* 3-Oxopropanoate => 3-Hydroxypropanoate. 3-Hydroxypropanoate + NADP+ <=> 3-Oxopropanoate + NADPH + H+ (R09289, EC 1.1.1.-). Catalysed by 3-hydroxypropanoate dehydrogenase: GCM125_04490.
* Uracil => UMP. UMP + Diphosphate <=> Uracil + 5-Phospho-alpha-D-ribose 1-diphosphate (R00966, EC 2.4.2.9). Catalysed by uracil phosphoribosyltransferase: upp (GCM125_17720); pyrimidine operon attenuation protein / uracil phosphoribosyltransferase: pyrR (GCM125_29750).
* UMP => Uridine. UMP + H2O <=> Uridine + Orthophosphate (R00963, EC 3.1.3.5). Catalysed by 5'-nucleotidase: GCM125_08930; 5'/3'-nucleotidase: surE (GCM125_08350); 5'-nucleotidase / UDP-sugar diphosphatase: GCM125_11520.
* dUMP => dUDP. ATP + dUMP <=> ADP + dUDP (R02098, EC 2.7.4.9). Catalysed by dTMP kinase: GCM125_07420.
* dUMP => Deoxyuridine. dUMP + H2O <=> Deoxyuridine + Orthophosphate (R02102, EC 3.1.3.5). Catalysed by 5'-nucleotidase: GCM125_08930; 5'/3'-nucleotidase: surE; 5'-nucleotidase / UDP-sugar diphosphatase: GCM125_11520.
* Deoxyuridine => dUMP. ATP + Deoxyuridine <=> ADP + dUMP (R02099, EC 2.7.1.21). Catalysed by thymidine kinase: tdk (GCM125_26660).
* Deoxyuridine <=> Uracil. Deoxyuridine + Orthophosphate <=> Uracil + 2-Deoxy-D-ribose 1-phosphate (R02484, EC 2.4.2.4). Catalysed by thymidine phosphorylase: GCM125_02120.
* dTMP => Thymidine. dTMP + H2O <=> Thymidine + Orthophosphate (R01569, EC 3.1.3.5). Catalysed by 5'-nucleotidase: GCM125_08930; 5'/3'-nucleotidase: surE; 5'-nucleotidase / UDP-sugar diphosphatase: GCM125_11520.
* Thymidine => dTMP. ATP + Thymidine <=> ADP + dTMP (R01567, EC 2.7.1.21). Catalysed by thymidine kinase: tdk.
* Thymidine <=> Thymine + 2-Deoxy-D-ribose 1-phosphate. Thymidine + Orthophosphate <=> Thymine + 2-Deoxy-D-ribose 1-phosphate (R01570, EC 2.4.2.4). Catalysed by thymidine phosphorylase: GCM125_02120.
* dTTP => dTMP. dTTP + H2O <=> dTMP + Diphosphate (R11323, EC 3.6.1.-). Catalysed by nucleoside triphosphate pyrophosphatase: GCM125_01950.
* UTP => UMP. UTP + H2O <=> UMP + Diphosphate (R00662, EC 3.6.1.-). Catalysed by nucleoside triphosphate pyrophosphatase: GCM125_01950.
* UTP => dUTP. UTP + Formate <=> dUTP + CO2 + H2O (R11635, EC 1.1.98.6). Catalysed by ribonucleoside-triphosphate reductase (formate): GCM125_10430.
* CTP => CMP. CTP + H2O <=> CMP + Diphosphate (R00515, EC 3.6.1.-). Catalysed by nucleoside triphosphate pyrophosphatase: GCM125_01950.
* Cytosine => Uracil. Cytosine + H2O <=> Uracil + Ammonia (R00974, EC 3.5.4.1). Catalysed by cytosine/creatinine deaminase: codA (GCM125_08160).
* CMP => Cytidine. CMP + H2O <=> Cytidine + Orthophosphate (R00511, EC 3.1.3.5). Catalysed by 5'-nucleotidase: GCM125_08930; 5'/3'-nucleotidase: surE; 5'-nucleotidase / UDP-sugar diphosphatase: GCM125_11520.
* CMP <=> CDP. ATP + CMP <=> ADP + CDP (R00512, EC 2.7.4.25). Catalysed by CMP/dCMP kinase: GCM125_28890.
* dCTP => dCMP. dCTP + H2O <=> dCMP + Diphosphate (R01668, EC 3.6.1.12). Catalysed by dCTP diphosphatase: GCM125_30140.
* dCMP => Deoxycytidine. dCMP + H2O <=> Deoxycytidine + Orthophosphate (R01664, EC 3.1.3.5). Catalysed by 5'-nucleotidase: GCM125_08930; 5'/3'-nucleotidase: surE; 5'-nucleotidase / UDP-sugar diphosphatase: GCM125_11520.
* dCMP <=> dCDP. ATP + dCMP <=> ADP + dCDP (R01665, EC 2.7.4.25). Catalysed by CMP/dCMP kinase: GCM125_28890.
* 2'-Deoxy-5-hydroxymethylcytidine-5'-diphosphate => 2'-Deoxy-5-hydroxymethylcytidine-5'-triphosphate. 2'-Deoxy-5-hydroxymethylcytidine-5'-diphosphate + ATP <=> 2'-Deoxy-5-hydroxymethylcytidine-5'-triphosphate + ADP (R00139, EC 2.7.4.6). Catalysed by nucleoside-diphosphate kinase: ndk.
* dCTP => dUTP. dCTP + H2O <=> dUTP + Ammonia (R02325, EC 3.5.4.13). Catalysed by dCTP deaminase: dcd (GCM125_09190).
* CTP => dCTP. CTP + Formate <=> dCTP + CO2 + H2O (R11636, EC 1.1.98.6). Catalysed by ribonucleoside-triphosphate reductase (formate): GCM125_10430.
* 5-Methylcytosine => Thymine. 5-Methylcytosine + H2O <=> Thymine + Ammonia (R01411, EC 3.5.4.1). Catalysed by cytosine/creatinine deaminase: codA.
* 3'-UMP => Uridine. 3'-UMP + H2O <=> Uridine + Orthophosphate (R01877, EC 3.1.3.6). Catalysed by 5'/3'-nucleotidase: surE.
* 3'-CMP => Cytidine. 3'-CMP + H2O <=> Cytidine + Orthophosphate (R02370, EC 3.1.3.6). Catalysed by 5'/3'-nucleotidase: surE.

Name of this pathway: Pyrimidine metabolism - Paraoerskovia sediminicola
KEGG pathway psek00240
Class: Metabolism > Nucleotide metabolism

## Modules complete in this genome
* Pyrimidine ribonucleotide biosynthesis, UMP => UDP/UTP,CDP/CTP (M00052)
* Deoxyribonucleotide biosynthesis, ADP/GDP/CDP/UDP => dATP/dGTP/dCTP/dUTP (M00053)
* Pyrimidine deoxyribonucleotide biosynthesis, UDP => dTTP (M00938)
